A KEGG organism pathway
Organism: Stomoxys calcitrans (stable fly) (Eukaryotes > Animals > Insects > Diptera)
Projected from a reference pathway through KEGG orthologs, so not all of it need apply to this organism.
Only part of this genome's gene assignments is listed here.

[Reaction sequence 1]
Step 1: Starch => D-Glucose 1-phosphate. Starch + Orthophosphate <=> Amylose + D-Glucose 1-phosphate (R02111, EC 2.4.1.1). Catalysed by glycogen phosphorylase: 106082577; glycogen debranching enzyme: 106087675.
Step 2: D-Glucose 1-phosphate <=> D-Glucose 6-phosphate (R08639, EC 5.4.2.2). Catalysed by phosphoglucomutase: Pgm2a (106085271).

[Reaction sequence 2 (genes listed for only part of it)]
Step 1: D-Glucose 1-phosphate => UDP-glucose. UTP + D-Glucose 1-phosphate <=> Diphosphate + UDP-glucose (R00289, EC 2.7.7.9). Catalysed by UTP--glucose-1-phosphate uridylyltransferase: UGP (106090077).
Step 2: UDP-glucose => Amylose. UDP-glucose + Amylose <=> UDP + Amylose (R00292, EC 2.4.1.11). Catalysed by glycogen synthase: GlyS (106087895).
Step 3: From the substrate of step 1: D-Glucose 1-phosphate => ADP-glucose. Reaction R00948.
Step 4: ADP-glucose => Amylose. Reaction R02421.
Step 5: Amylose <=> Starch (R02110, EC 2.4.1.18). Catalysed by 1,4-alpha-glucan branching enzyme: AGBE (106092191).

[Further reactions]
* D-Glucose => D-Glucose 6-phosphate. ATP + D-Glucose <=> ADP + D-Glucose 6-phosphate (R00299, EC 2.7.1.1). Catalysed by hexokinase: 106086660, Hex-A (106087334), 106089125.
* D-Glucose 6-phosphate => D-Glucose. D-Glucose 6-phosphate + H2O <=> D-Glucose + Orthophosphate (R00303, EC 3.1.3.9). Catalysed by glucose-6-phosphatase: G6P (106088121).
* alpha,alpha-Trehalose => D-Glucose. alpha,alpha-Trehalose + H2O <=> 2 D-Glucose (R00010, EC 3.2.1.28). Catalysed by alpha,alpha-trehalase: 106080926.
* D-Glucose 6-phosphate <=> D-Fructose 6-phosphate (R00771, EC 5.3.1.9). Catalysed by glucose-6-phosphate isomerase: Pgi (106095064).
* UDP-glucose + D-Glucose 6-phosphate => alpha,alpha'-Trehalose 6-phosphate. UDP-glucose + alpha-D-Glucose 6-phosphate <=> UDP + alpha,alpha'-Trehalose 6-phosphate (R02737, EC 2.4.1.15). Catalysed by trehalose 6-phosphate synthase/phosphatase: Tps1 (106080828).
* alpha,alpha'-Trehalose 6-phosphate => alpha,alpha-Trehalose. alpha,alpha'-Trehalose 6-phosphate + H2O <=> alpha,alpha-Trehalose + Orthophosphate (R02778, EC 3.1.3.12). Catalysed by trehalose 6-phosphate phosphatase: 106080831; trehalose 6-phosphate synthase/phosphatase: Tps1.
* Starch <=> Dextrin + Maltose (R02112, EC 3.2.1.1). Catalysed by alpha-amylase: 106090615, 131997569.
* Maltose => D-Glucose. Maltose + H2O <=> 2 D-Glucose (R00028, EC 3.2.1.20). Catalysed by alpha-glucosidase: 106081268, 106089592, 106089601.
* Maltodextrin => Maltose. Maltodextrin + H2O <=> Maltose (R11262, EC 3.2.1.1). Catalysed by alpha-amylase: 106090615, 131997569.
* Sucrose => D-Glucose + D-Fructose. Sucrose + H2O <=> D-Fructose + D-Glucose (R00801, EC 3.2.1.20). Catalysed by alpha-glucosidase: 106081268, 106089592, 106089601.
* D-Fructose => D-Fructose 6-phosphate. ATP + D-Fructose <=> ADP + D-Fructose 6-phosphate (R00760, EC 2.7.1.1). Catalysed by hexokinase: 106086660, Hex-A, 106089125.

Name of this pathway: Starch and sucrose metabolism - Stomoxys calcitrans (stable fly)
KEGG pathway scac00500
Class: Metabolism > Carbohydrate metabolism

[Modules complete in this genome]
* Glycogen degradation, glycogen => glucose-6P (M00855)
